Phytohormone action > abscisic acid > perception and signalling > signal transducer (AIP2)
Triticum turgidum, MapMan bin assignment (PLAZA 5.0)

Identifier: 11.1.2.2
Parent bin: Phytohormone action > abscisic acid > perception and signalling

Genes assigned to this bin (1):
- TRITD5Bv1G129710
